Upstream protein: CHEK2
Organism: Homo sapiens
Modification: phosphorylation
Evidence: text mining, prediction, high-throughput screens or automatic expansion of pathway diagrams; not curated as such by hand; the effect may be indirect
Protein name: Serine/threonine-protein kinase Chk2

Proteins and sites reported downstream:
1. ATM: Ser1981 [REACH; PMID 23666059]
2. ATR: Ser20 [REACH; PMID 29963241]
3. BRCA1: Ser1191 [PhosphoNetworks]; Ser1328 [PhosphoNetworks]; Ser1423 [PhosphoNetworks]; Ser1524 [RLIMS-P; PMID 24069304]
4. CCAR2: Thr454 [Sparser; PMID 26194823]
5. CDC25A: Ser76 [PhosphoNetworks, REACH, RLIMS-P, Sparser; PMID 16682204, 18480045, 22353182]; Ser79 [REACH; PMID 23855452]; Thr507 [REACH; PMID 28951130]
6. CDC25C: Ser20 [REACH; PMID 23470866]; Ser38 [PhosphoNetworks]; Ser263 [PhosphoNetworks]; Ser287 [REACH, Sparser; PMID 27038604, 32518522]
7. CDK1: Thr14 [REACH; PMID 21624128]; Tyr15 [REACH; PMID 21624128, 27252650]
8. CHEK1: Ser296 [REACH, RLIMS-P; PMID 24804719, 26437226]; Ser345 [REACH, Sparser; PMID 26516160, 29555944]; Ser366 [REACH; PMID 33257846]
9. CHEK2: Ser456 [RLIMS-P; PMID 17715138]
10. E2F1: Ser31 [REACH; PMID 20860841, 27679857]; Ser382 [PhosphoNetworks]
11. EIF2AK2: Thr90 [PhosphoNetworks]
12. FOXM1: Ser375 [Sparser; PMID 23870513]
13. H2AX: Ser140 [REACH; PMID 26633535]
14. LIG1: Thr311 [PhosphoNetworks]
15. MAPT: Ser637 [REACH, Sparser; PMID 23550703]; Ser673 [Sparser; PMID 23550703]; Ser726 [Sparser; PMID 23550703]
16. MDM2: Ser157 [PhosphoNetworks]; Ser186 [PhosphoNetworks]
17. MDM4: Ser403 [NCI-PID, REACH; PMID 16163388, 26095524, 28690977, 29065514]
18. MED1: Ser671 [RLIMS-P; PMID 28430840]
19. NOS3: Ser1179 [REACH, Sparser; PMID 22001744]
20. OTUD7B: Ser100 [PhosphoNetworks]
21. PPP1R12A: Ser507 [REACH, Sparser; PMID 31416392]
22. PPP1R13L: Ser102 [PhosphoNetworks]; Ser120 [PhosphoNetworks]; Ser158 [PhosphoNetworks]; Ser183 [PhosphoNetworks]; Ser526 [PhosphoNetworks]
23. SOX10: Ser24 [PhosphoNetworks]
24. TERF2: Thr188 [RLIMS-P; PMID 26799419]
25. TP53: Ser313 [RLIMS-P; PMID 18725978]; Ser367 [Sparser; PMID 26610585]; Thr377 [Sparser; PMID 26384650]; Thr387 [REACH; PMID 19933256, 25545885]
26. TRIM28: Ser824 [Sparser; PMID 33322746]
27. TTC5: Ser221 [Reactome]
28. ZYX: Thr159 [PhosphoNetworks]; Ser170 [PhosphoNetworks]